MapMan bin: Photosynthesis > photophosphorylation > photosystem I > PS-I complex > component PsaF
Species: Chara braunii
Database: MapMan bin assignment (PLAZA 5.0)
Identifier: 1.1.4.2.6
Parent bin: Photosynthesis > photophosphorylation > photosystem I > PS-I complex

Genes assigned to this bin (1):
- CBR_g568
